Pathway: Histidine metabolism - Rossellomorea sedimentorum
KEGG pathway rsj00340
Organism: Rossellomorea sedimentorum (Prokaryotes > Bacteria > Bacilli > Rossellomorea)
Projected from a reference pathway through KEGG orthologs, so not all of it need apply to this organism.
Only part of this genome's gene assignments is listed here.
Class: Metabolism > Amino acid metabolism

Histidine biosynthesis, PRPP => histidine (module M00026, complete in this genome):
1. 5-Phospho-alpha-D-ribose 1-diphosphate <=> 1-(5-Phospho-D-ribosyl)-ATP. 1-(5-Phospho-D-ribosyl)-ATP + Diphosphate <=> ATP + 5-Phospho-alpha-D-ribose 1-diphosphate (R01071, EC 2.4.2.17). Catalysed by ATP phosphoribosyltransferase: hisG (V1502_17945).
2. 1-(5-Phospho-D-ribosyl)-ATP => Phosphoribosyl-AMP. 1-(5-Phospho-D-ribosyl)-ATP + H2O <=> Phosphoribosyl-AMP + Diphosphate (R04035, EC 3.6.1.31). Catalysed by phosphoribosyl-AMP cyclohydrolase / phosphoribosyl-ATP pyrophosphohydrolase: hisIE (V1502_17915).
3. Phosphoribosyl-AMP => 5-(5-Phospho-D-ribosylaminoformimino)-1-(5-phosphoribosyl)-imidazole-4-carboxamide. Phosphoribosyl-AMP + H2O <=> 5-(5-Phospho-D-ribosylaminoformimino)-1-(5-phosphoribosyl)-imidazole-4-carboxamide (R04037, EC 3.5.4.19). Catalysed by phosphoribosyl-AMP cyclohydrolase / phosphoribosyl-ATP pyrophosphohydrolase: hisIE.
4. 5-(5-Phospho-D-ribosylaminoformimino)-1-(5-phosphoribosyl)-imidazole-4-carboxamide => N-(5'-Phospho-D-1'-ribulosylformimino)-5-amino-1-(5''-phospho-D-ribosyl)-4-imidazolecarboxamide. Reaction R04640.
5. N-(5'-Phospho-D-1'-ribulosylformimino)-5-amino-1-(5''-phospho-D-ribosyl)-4-imidazolecarboxamide => D-erythro-1-(Imidazol-4-yl)glycerol 3-phosphate. N-(5'-Phospho-D-1'-ribulosylformimino)-5-amino-1-(5''-phospho-D-ribosyl)-4-imidazolecarboxamide + L-Glutamine <=> D-erythro-1-(Imidazol-4-yl)glycerol 3-phosphate + 1-(5'-Phosphoribosyl)-5-amino-4-imidazolecarboxamide + L-Glutamate (R04558, EC 4.3.2.10). Catalysed by imidazole glycerol-phosphate synthase subunit HisF: hisF (V1502_17920); imidazole glycerol-phosphate synthase subunit HisH: hisH (V1502_17930).
6. D-erythro-1-(Imidazol-4-yl)glycerol 3-phosphate => 3-(Imidazol-4-yl)-2-oxopropyl phosphate. Reaction R03457.
7. 3-(Imidazol-4-yl)-2-oxopropyl phosphate <=> L-Histidinol phosphate. L-Histidinol phosphate + 2-Oxoglutarate <=> 3-(Imidazol-4-yl)-2-oxopropyl phosphate + L-Glutamate (R03243, EC 2.6.1.9). Catalysed by histidinol-phosphate aminotransferase: hisC (V1502_03860), hisC (V1502_13565).
8. L-Histidinol phosphate => L-Histidinol. L-Histidinol phosphate + H2O <=> L-Histidinol + Orthophosphate (R03013, EC 3.1.3.15). Catalysed by histidinol-phosphatase (PHP family): hisJ (V1502_16125).
9. L-Histidinol => L-Histidinal. L-Histidinol + NAD+ <=> L-Histidinal + NADH + H+ (R03012, EC 1.1.1.23). Catalysed by histidinol dehydrogenase: hisD (V1502_17940).
10. L-Histidinal => L-Histidine. L-Histidinal + H2O + NAD+ <=> L-Histidine + NADH + H+ (R01163, EC 1.1.1.23). Catalysed by histidinol dehydrogenase: hisD.

Further reactions:
  Urocanate => 4-Imidazolone-5-propanoate. 4-Imidazolone-5-propanoate <=> Urocanate + H2O (R02914, EC 4.2.1.49). Catalysed by urocanate hydratase: hutU (V1502_02645), hutU (V1502_19265).
  4-Imidazolone-5-propanoate => N-Formimino-L-glutamate. 4-Imidazolone-5-propanoate + H2O <=> N-Formimino-L-glutamate (R02288, EC 3.5.2.7). Catalysed by imidazolonepropionase: hutI (V1502_02650), hutI (V1502_19260).

Modules complete in this genome:
  Histidine biosynthesis, PRPP => histidine (M00026)
  Histidine degradation, histidine => N-formiminoglutamate => glutamate (M00045)
